Tetrahydrofolate biosynthesis in Streptomonospora nanhaiensis

Class: Cofactor biosynthesis. Proteins placed by automatic annotation (unreviewed entries).

Sub-pathway: 2-amino-4-hydroxy-6-hydroxymethyl-7,8-dihydropteridine diphosphate from 7,8-dihydroneopterin triphosphate
Step 3 of 4: dihydroneopterin aldolase (EC 4.1.2.25). Genes: HNR12_002711 (A0A853BNU2)
  7,8-dihydroneopterin = 6-hydroxymethyl-7,8-dihydropterin + glycolaldehyde [RHEA:10540]
Step 4 of 4: 2-amino-4-hydroxy-6-hydroxymethyldihydropteridine diphosphokinase (EC 2.7.6.3). Genes: HNR12_002710 (A0A853BMI3)
  6-hydroxymethyl-7,8-dihydropterin + ATP = (7,8-dihydropterin-6-yl)methyl diphosphate + AMP + H(+) [RHEA:11412]

Sub-pathway: 7,8-dihydrofolate from 2-amino-4-hydroxy-6-hydroxymethyl-7,8-dihydropteridine diphosphate and 4-aminobenzoate
Step 1 of 2: dihydropteroate synthase (EC 2.5.1.15). Genes: HNR12_002713 (A0A853BP63)
  (7,8-dihydropterin-6-yl)methyl diphosphate + 4-aminobenzoate = 7,8-dihydropteroate + diphosphate [RHEA:19949]

Not placed at a step:
Other members. Genes: HNR12_000895 (A0A853BGL7)
